Sulfur metabolism in Pseudomonas aeruginosa F22031
Subsystem of AGORA2 Pseudomonas aeruginosa F22031, a genome-scale metabolic model of Pseudomonas aeruginosa F22031, version 2.01. It holds 8 reactions and 18 genes.
Reactions are grouped by the subsystem they have in other AGORA2 strains.

reaction | equation | compartment | EC | gene rule | PMID
Sulfate adenyltransferase | ATP + GTP + Water + sulfate -> 5-adenylyl sulfate(2-) + GDP + hydrogenphosphate + Diphosphate | cytoplasm | 2.7.7.4 | Pseudomonas_aeruginosa_F22031__.RAST.CDS.1165 and Pseudomonas_aeruginosa_F22031__.RAST.CDS.1164 | -
AMP,sulfite:(FAD) oxidoreductase | AMP + Flavin adenine dinucleotide oxidized + 2 proton + Sulfite <-> 5-adenylyl sulfate(2-) + Flavin adenine dinucleotide reduced | cytoplasm | 1.8.99.2 | Pseudomonas_aeruginosa_F22031__.RAST.CDS.5318 and Pseudomonas_aeruginosa_F22031__.RAST.CDS.5317 | -
sulfite reductase (NADPH2) | 3 Water + Hydrogen sulfide + 3 Nicotinamide adenine dinucleotide phosphate <-> 5 proton + 3 Nicotinamide adenine dinucleotide phosphate - reduced + Sulfite | cytoplasm | 1.8.2.2 | (Pseudomonas_aeruginosa_F22031__.RAST.CDS.5819 or Pseudomonas_aeruginosa_F22031__.RAST.CDS.3225) and unknown gene | -
Thiosulfate Sulfurtransferase | hydrogen cyanide + thiosulfate(2-) <-> proton + Sulfite + thiocyanate | cytoplasm | 2.8.1.1 | Pseudomonas_aeruginosa_F22031__.RAST.CDS.3008 | -
Taurine dioxygenase | 2-Oxoglutarate + O2 + Taurine -> Aminoacetaldehyde + Carbon dioxide + proton + Sulfite + Succinate | cytoplasm | 1.14.11.17 | Pseudomonas_aeruginosa_F22031__.RAST.CDS.3443 or Pseudomonas_aeruginosa_F22031__.RAST.CDS.5305 | -
FMN-dependent monooxygenase taurine | Reduced FMN + O2 + Taurine -> Aminoacetaldehyde + FMN + Water + proton + Sulfite | cytoplasm | - | Pseudomonas_aeruginosa_F22031__.RAST.CDS.4977 or Pseudomonas_aeruginosa_F22031__.RAST.CDS.4022 or Pseudomonas_aeruginosa_F22031__.RAST.CDS.4979 or Pseudomonas_aeruginosa_F22031__.RAST.CDS.5256 | -
AMP,sulfite:thioredoxin-disulfide oxidoreductase(adenosine-5-phosphosulfate-forming) | Water + Phosphoadenosine phosphosulfate + Reduced thioredoxin -> AMP + 2 proton + hydrogenphosphate + Sulfite + Oxidized thioredoxin | cytoplasm | 1.8.4.10 | Pseudomonas_aeruginosa_F22031__.RAST.CDS.5908 and Pseudomonas_aeruginosa_F22031__.RAST.CDS.5908 | -
Thioredoxin reductase (EC 1.8.1.9) | proton + Nicotinamide adenine dinucleotide phosphate - reduced + Oxidized thioredoxin <-> Nicotinamide adenine dinucleotide phosphate + Reduced thioredoxin | cytoplasm | 1.8.1.9 | Pseudomonas_aeruginosa_F22031__.RAST.CDS.4866 or Pseudomonas_aeruginosa_F22031__.RAST.CDS.3185 or Pseudomonas_aeruginosa_F22031__.RAST.CDS.4961 or Pseudomonas_aeruginosa_F22031__.RAST.CDS.695 | -